One subsystem of EMBL GEMs Rheinheimera baltica DSM 14885, a genome-scale metabolic model of Rheinheimera baltica DSM 14885: 18 reactions and 16 genes.
The model file names no subsystems; reactions are grouped by the subsystem or pathway that their identifiers have in BiGG, VMH, KEGG or MetaCyc, so a group may be only a fragment of its pathway.

reaction | equation | compartment | EC | gene rule | PMID
Homoserine O trans acetylase | Acetyl-CoA + L-Homoserine ⇌ CoA + O Acetyl L homoserine | cytosol | 2.3.1.31 | WP_027671383.1 | -
Metb1 | L-Cysteine + O Acetyl L homoserine → Acetate + L-Cystathionine + H+ | cytosol | 2.5.1.48 | - | -
Cystathionine b-lyase | L-Cystathionine + H2O → L-Homocysteine + Ammonium + Pyruvate | cytosol | 4.4.1.8 | WP_027670976.1 | -
Methionine synthase | 5-Methyltetrahydrofolate + L-Homocysteine → H+ + L-Methionine + 5,6,7,8-Tetrahydrofolate | cytosol | 2.1.1.13 | WP_027671503.1 or WP_051219934.1 | -
Methionine adenosyltransferase | ATP + H2O + L-Methionine → S-Adenosyl-L-methionine + Phosphate + Diphosphate | cytosol | 2.5.1.6 | WP_027671768.1 | -
Cytosine 5 methyltransferase | S-Adenosyl-L-methionine + Cytosine ⇌ S-Adenosyl-L-homocysteine + H+ + 5-Methylcytosine | cytosol | 2.1.1.37 | - | -
S-adenosylhomocysteine nucleosidase | S-Adenosyl-L-homocysteine + H2O → Adenine + S-Ribosyl-L-homocysteine | cytosol | 3.2.2.9 | WP_027669500.1 or WP_027669779.1 | -
S-ribosylhomocysteine cleavage enzyme | S-Ribosyl-L-homocysteine → 4,5-dihydroxy-2,3-pentanedione + L-Homocysteine | cytosol | 4.4.1.21 | WP_027669716.1 | -
4,5-dihydroxy-2,3-pentanedione cyclization (spontaneous) | 4,5-dihydroxy-2,3-pentanedione → (2R,4S)-2-methyl-2,4-dihydroxydihydrofuran-3-one | cytosol | - | none (spontaneous) | -
(2R,4S)-2-methyl-2,3,3,4-tetrahydroxytetrahydrofuran synthesis (spontaneous) | H2O + (2R,4S)-2-methyl-2,4-dihydroxydihydrofuran-3-one → (2R,4S)-2-methyl-2,3,3,4-tetrahydroxytetrahydrofuran | cytosol | - | none (spontaneous) | -
METS | 5-Methyltetrahydrofolate + L-Homocysteine → L-Methionine + 5,6,7,8-Tetrahydrofolate | cytosol | 2.1.1.13 | WP_027671503.1 or WP_051219934.1 | -
Methionine g lyase | H2O + L-Methionine → 2-Oxobutanoate + Ammonium + Methanethiol | cytosol | 4.4.1.11 | WP_027669675.1 | -
Methionine oxidation (spontaneous) | Hydrogen peroxide + L-Methionine → H2O + L-Methionine Sulfoxide | cytosol | - | none (spontaneous) | -
L-methionine-S-oxide reductase | L-Methionine Sulfoxide + Reduced thioredoxin → H2O + L-Methionine + Oxidized thioredoxin | cytosol | 1.8.4.14 | WP_027669637.1 or WP_084153611.1 or (WP_027670557.1 and WP_084153611.1) or (WP_027671211.1 and WP_084153611.1) | -
Methionine oxidation 2 (spontaneous) | Hydrogen peroxide + L-Methionine → H2O + L-methionine-R-sulfoxide | cytosol | - | none (spontaneous) | -
L-methionine-R-sulfoxide reductase | L-methionine-R-sulfoxide + Reduced thioredoxin → H2O + L-Methionine + Oxidized thioredoxin | cytosol | 1.8.4.14 | WP_084153611.1 or (WP_027670557.1 and WP_027670664.1) or (WP_027670664.1 and WP_027671211.1) | -
Homoserine O-succinyltransferase | L-Homoserine + Succinyl-CoA → CoA + O-Succinyl-L-homoserine | cytosol | 2.3.1.46 | WP_027671505.1 | -
O-succinylhomoserine lyase (L-cysteine) | L-Cysteine + O-Succinyl-L-homoserine → L-Cystathionine + H+ + Succinate | cytosol | 2.5.1.48 | WP_027670224.1 | -

Genes: WP_027669500.1, WP_027669779.1, WP_027670976.1, WP_027671383.1, WP_027671505.1, WP_027671768.1, WP_027669675.1, WP_027671503.1, WP_051219934.1, WP_027669637.1, WP_084153611.1, WP_027670557.1, WP_027671211.1, WP_027670664.1, WP_027669716.1, WP_027670224.1

Subsystem: Methionine Metabolism